Organism: Thermodesulfovibrio yellowstonii DSM 11347. Proteins placed by automatic annotation (unreviewed entries).

Sub-pathway: N(1)-(5-phospho-D-ribosyl)glycinamide from 5-phospho-alpha-D-ribose 1-diphosphate
Step 1 of 2: amidophosphoribosyltransferase (EC 2.4.2.14). Genes: purF (THEYE_A1196, B5YLA0)
  5-phospho-beta-D-ribosylamine + L-glutamate + diphosphate = 5-phospho-alpha-D-ribose 1-diphosphate + L-glutamine + H2O [RHEA:14905]
Step 2 of 2: phosphoribosylamine--glycine ligase (EC 6.3.4.13). Genes: purD (THEYE_A1245, B5YLE7)
  5-phospho-beta-D-ribosylamine + glycine + ATP = N(1)-(5-phospho-beta-D-ribosyl)glycinamide + ADP + phosphate + H(+) [RHEA:17453]

Sub-pathway: N(2)-formyl-N(1)-(5-phospho-D-ribosyl)glycinamide from N(1)-(5-phospho-D-ribosyl)glycinamide (10-formyl THF route)
Step 1 of 1: phosphoribosylglycinamide formyltransferase 1 (EC 2.1.2.2). Genes: purN (THEYE_A0805, B5YK81)
  N(1)-(5-phospho-beta-D-ribosyl)glycinamide + (6R)-10-formyltetrahydrofolate = N(2)-formyl-N(1)-(5-phospho-beta-D-ribosyl)glycinamide + (6S)-5,6,7,8-tetrahydrofolate + H(+) [RHEA:15053]

Sub-pathway: 5-amino-1-(5-phospho-D-ribosyl)imidazole from N(2)-formyl-N(1)-(5-phospho-D-ribosyl)glycinamide
Step 1 of 2: phosphoribosylformylglycinamidine synthase (EC 6.3.5.3). Genes: purL (THEYE_A0629, B5YJQ7)
  N(2)-formyl-N(1)-(5-phospho-beta-D-ribosyl)glycinamide + L-glutamine + ATP + H2O = 2-formamido-N(1)-(5-O-phospho-beta-D-ribosyl)acetamidine + L-glutamate + ADP + phosphate + H(+) [RHEA:17129]

Sub-pathway: 5-amino-1-(5-phospho-D-ribosyl)imidazole-4-carboxylate from 5-amino-1-(5-phospho-D-ribosyl)imidazole (N5-CAIR route)
Step 2 of 2: 5-(carboxyamino)imidazole ribonucleotide mutase (EC 5.4.99.18). Genes: purE (THEYE_A0961, B5YKM9)
  5-carboxyamino-1-(5-phospho-D-ribosyl)imidazole + H(+) = 5-amino-1-(5-phospho-D-ribosyl)imidazole-4-carboxylate [RHEA:13193]

Sub-pathway: 5-amino-1-(5-phospho-D-ribosyl)imidazole-4-carboxamide from 5-amino-1-(5-phospho-D-ribosyl)imidazole-4-carboxylate
Step 2 of 2: adenylosuccinate lyase (EC 4.3.2.2). Genes: purB (THEYE_A0555, B5YJI3)
  N(6)-(1,2-dicarboxyethyl)-AMP = fumarate + AMP [RHEA:16853]
  (2S)-2-[5-amino-1-(5-phospho-beta-D-ribosyl)imidazole-4-carboxamido]succinate = 5-amino-1-(5-phospho-beta-D-ribosyl)imidazole-4-carboxamide + fumarate [RHEA:23920]

Pathway: IMP biosynthesis via de novo pathway (purine metabolism) in Thermodesulfovibrio yellowstonii DSM 11347.
